Organism: Acer truncatum
Source: MapMan bin assignment (PLAZA 5.0)

Genes assigned to this bin (1):
- Atru.chr11.2659

MapMan bin: Cellular respiration > oxidative phosphorylation > ATP synthase complex > peripheral MF1 subcomplex > subunit delta/OSCP
Identifier: 2.4.6.2.4
Parent bin: Cellular respiration > oxidative phosphorylation > ATP synthase complex > peripheral MF1 subcomplex
